# Plant reproduction > embryogenesis > regulatory protein (ZIX)

Organism: Glycine max
Source: MapMan bin assignment (MapMan store resource 533)

Genes assigned to this bin (2):
- glyma.09g276500
- LOC100795092 (ataxin-10)

Identifier: 28.4.1
Parent bin: Plant reproduction > embryogenesis
